One subsystem of EMBL GEMs Plantibacter flavus 251, a genome-scale metabolic model of Plantibacter flavus 251: 11 reactions and 15 genes.
The model file names no subsystems; reactions are grouped by the subsystem or pathway that their identifiers have in BiGG, VMH, KEGG or MetaCyc, so a group may be only a fragment of its pathway.

1. Beta-D-Glucose-6-phosphate NADP+ 1-oxoreductase, EC 1.1.1.49
   NADP+ + Beta D glucose 6 phosphate => 6-phospho-D-glucono-1,5-lactone + H+ + NADPH  (cytosol)
   Genes: WP_079001592.1

2. Glucose 6-phosphate dehydrogenase, EC 1.1.1.49
   D-Glucose 6-phosphate + NADP+ <=> 6-phospho-D-glucono-1,5-lactone + H+ + NADPH  (cytosol)
   Genes: WP_064296929.1 or WP_079000708.1 or WP_079001592.1

3. 6-phosphogluconolactonase, EC 3.1.1.31
   6-phospho-D-glucono-1,5-lactone + H2O => 6-Phospho-D-gluconate + H+  (cytosol)
   Genes: WP_079001347.1 or WP_079002527.1

4. 6-phosphogluconate dehydratase, EC 4.2.1.12
   6-Phospho-D-gluconate => 2-Dehydro-3-deoxy-D-gluconate 6-phosphate + H2O  (cytosol)
   Genes: WP_079002794.1

5. 2-dehydro-3-deoxy-phosphogluconate aldolase, EC 4.1.2.55
   2-Dehydro-3-deoxy-D-gluconate 6-phosphate => Glyceraldehyde 3-phosphate + Pyruvate  (cytosol)
   Genes: WP_079000558.1

6. Transaldolase, EC 2.2.1.2
   Glyceraldehyde 3-phosphate + Sedoheptulose 7-phosphate <=> D-Erythrose 4-phosphate + D-Fructose 6-phosphate  (cytosol)
   Genes: WP_071260200.1 or WP_079002390.1

7. Transketolase, EC 2.2.1.1
   D-Erythrose 4-phosphate + D-Xylulose 5-phosphate <=> D-Fructose 6-phosphate + Glyceraldehyde 3-phosphate  (cytosol)
   Genes: WP_064296932.1

8. Transketolase, EC 2.2.1.1
   Alpha-D-Ribose 5-phosphate + D-Xylulose 5-phosphate <=> Glyceraldehyde 3-phosphate + Sedoheptulose 7-phosphate  (cytosol)
   Genes: WP_064296932.1

9. Phosphogluconate dehydrogenase, EC 1.1.1.44
   6-Phospho-D-gluconate + NADP+ => CO2 + NADPH + D-Ribulose 5-phosphate  (cytosol)
   Genes: WP_064294036.1 or WP_079001993.1

10. Ribulose 5-phosphate 3-epimerase, EC 5.1.3.1
   D-Ribulose 5-phosphate <=> D-Xylulose 5-phosphate  (cytosol)
   Genes: WP_079002512.1

11. Ribose-5-phosphate isomerase, EC 5.3.1.6
   Alpha-D-Ribose 5-phosphate <=> D-Ribulose 5-phosphate  (cytosol)
   Genes: WP_064295147.1 or WP_071258616.1

Subsystem: Pentose phosphate pathway